A KEGG organism pathway
Organism: Kangiella sediminilitoris (Prokaryotes > Bacteria > other Gammaproteobacteria > Kangiella)
Projected from a reference pathway through KEGG orthologs, so not all of it need apply to this organism.

[Interactions and regulation (reference wiring, genes placed by orthology)]
- Orthophosphate is linked to KS2013_488 [phoR] (relation type not given).
- KS2013_488 [phoR] activates KS2013_487 [phoB] by phosphorylation.
- Magnesium cation is linked to KS2013_1184 [phoQ] (relation type not given).
- KS2013_1184 [phoQ] activates KS2013_1185 [phoP] by phosphorylation.
- Polymyxin B is linked to KS2013_1184 [phoQ] (relation type not given).
- Potassium cation is linked to KS2013_288 [envZ] (relation type not given).
- KS2013_288 [envZ] activates KS2013_287 [ompR] by phosphorylation.
- KS2013_2062 [cpxA] activates KS2013_2061 [cpxR] by phosphorylation.
- KS2013_2061 [cpxR] induces expression of KS2013_1691 [degP].
- KS2013_1205 [csrA]/KS2013_1206 [csrA] induces expression of KS2013_1541 [barA].
- KS2013_1541 [barA] activates KS2013_794 [uvrY] by phosphorylation.
- KS2013_1104 [nreC] induces expression of KS2013_1104 [nreC].
- KS2013_1673 [glnD] activates KS2013_1275 [glnB].
- KS2013_1275 [glnB] activates KS2013_322 [glnL].
- Nitrogen is linked to KS2013_322 [glnL] (relation type not given).
- KS2013_1277 [pilS] activates KS2013_1278 [pilR] by phosphorylation.
- KS2013_1278 [pilR] induces expression of KS2013_1744 [pilA].
- The complex of KS2013_2165 [pilJ] + KS2013_2163 [chpA] + KS2013_2166 [pilI] activates KS2013_2168 [pilG] and KS2013_2167 [pilH] by phosphorylation.
- KS2013_2163 [chpA] activates KS2013_2162 [chpB] by phosphorylation.
- KS2013_2162 [chpB] inhibits KS2013_2165 [pilJ] by demethylation.
- KS2013_2164 [pilK] activates KS2013_2165 [pilJ] by methylation.
- KS2013_106 [algZ] activates KS2013_105 [algR] by phosphorylation.

[Genes]
- KS2013_488: PAS/PAC sensor signal transduction histidine kinase [K07636; EC 2.7.13.3]
- KS2013_487: chemotaxis protein CheY [K07657]
- KS2013_2128: OmpA/MotB domain protein [K02040]
- KS2013_489: phosphate-binding protein [K02040]
- KS2013_1184: Histidine kinase [K07637; EC 2.7.13.3]
- KS2013_1185: transcriptional regulator [K07660]
- KS2013_288: Histidine kinase [K07638; EC 2.7.13.3]
- KS2013_287: Two component transcriptional regulator, winged helix family [K07659]
- KS2013_2062: Histidine kinase [K07640; EC 2.7.13.3]
- KS2013_2061: transcriptional regulator [K07662]
- KS2013_1349: Two component transcriptional regulator, winged helix family [K07661]
- KS2013_807: Response regulator receiver protein [K07661]
- KS2013_1691: Protease Do [K04771; EC 3.4.21.107]
- KS2013_1129: hypothetical protein [K07796]
- KS2013_1130: hemolysin D [K07798]
- KS2013_1131: Putative silver efflux pump [K07787]
- KS2013_271: Cytochrome oxidase assembly [K02259; EC 1.17.99.9]
- KS2013_1: Chromosomal replication initiator protein DnaA [K02313]
- KS2013_577: hypothetical protein [K14188; EC 6.1.1.13]
- KS2013_321: Two component transcriptional regulator, Fis family [K02490]
- KS2013_920: aldolase [K01644; EC 4.1.3.34]
- KS2013_921: aldolase [K01644; EC 4.1.3.34]
- KS2013_207: NAD-dependent malic enzyme 4 [K00027; EC 1.1.1.38]
- KS2013_106: Histidine kinase internal region [K08082; EC 2.7.13.3]
- KS2013_105: Two component transcriptional regulator, LytTR family [K08083]
- KS2013_639: sodium ABC exporter ATP-binding protein [K09697; EC 7.2.2.4]
- KS2013_640: ABC-type Na+ efflux pump, permease component [K09696]
- KS2013_1541: Hpt sensor hybrid histidine kinase [K07678; EC 2.7.13.3]
- KS2013_794: response regulator [K07689]
- KS2013_1205: Carbon storage regulator-like protein [K03563]
- KS2013_1206: Carbon storage regulator-like protein [K03563]
- KS2013_1104: LuxR family transcriptional regulator [K07696]
- KS2013_1673: Bifunctional uridylyltransferase/uridylyl-removing enzyme [K00990; EC 2.7.7.59]
- KS2013_1275: nitrogen regulatory protein P-II [K04751]
- KS2013_322: Signal transduction histidine kinase, nitrogen specific, NtrB [K07708; EC 2.7.13.3]
- KS2013_324: glutamine synthetase [K01915; EC 6.3.1.2]
- KS2013_1292: Acetyl-CoA acetyltransferase [K00626; EC 2.3.1.9]
- KS2013_1277: Histidine kinase [K02668; EC 2.7.13.3]
- KS2013_1278: Two component, sigma54 specific, transcriptional regulator, Fis family [K02667]
- KS2013_1744: fimbrial protein [K02650]
- KS2013_2164: chemotaxis protein CheR [K02661]
- KS2013_2165: Methyl-accepting chemotaxis sensory transducer [K02660]
- KS2013_2166: CheW protein [K02659]
- KS2013_2163: CheA signal transduction histidine kinase [K06596]
- KS2013_2168: pilus response regulator PilG [K02657]
- KS2013_2167: Response regulator receiver protein [K02658]
- KS2013_2162: CheB methylesterase [K06597]
- KS2013_2161: CheW domain protein [K06598]
- KS2013_124: C4-dicarboxylate ABC transporter [K11688]
- KS2013_127: Tripartite ATP-independent periplasmic transporter DctQ component [K11689]
- KS2013_126: TRAP dicarboxylate transporter, DctM subunit [K11690]
- KS2013_94: Transcriptional regulator, Crp/Fnr family [K10914]
- KS2013_1766: Glutaminase [K01425; EC 3.5.1.2]
- KS2013_1779: ubiquinol-cytochrome C reductase [K00411; EC 7.1.1.8]
- KS2013_1778: cytochrome B [K00412]
- KS2013_1777: Cytochrome c1 [K00413]
- KS2013_1895: Cytochrome c oxidase, cbb3-type, subunit I [K00404; EC 7.1.1.9]
- KS2013_1894: Cytochrome c oxidase, cbb3-type, subunit II [K00405]
- KS2013_1893: Cbb3-type cytochrome oxidase component [K00407]
- KS2013_1892: cytochrome CBB3 [K00406]
- KS2013_768: Cytochrome bd ubiquinol oxidase subunit I [K00425; EC 7.1.1.7]
- KS2013_769: ubiquinol oxidase subunit II [K00426; EC 7.1.1.7]
- KS2013_550: Type I secretion outer membrane protein, TolC family [K12340]
- KS2013_1459: Polysaccharide export protein [K01991]
- KS2013_1465: sugar transporter [K01991]
- KS2013_1151: Protein tyrosine phosphatase [K25307; EC 3.1.3.48]
- KS2013_1464: Phosphotyrosine protein phosphatase [K25307; EC 3.1.3.48]
- KS2013_1463: Tyrosine-protein kinase Wzc [K16692; EC 2.7.10.3]
- KS2013_1455: UDP-N-acetylglucosamine 2-epimerase [K01791; EC 5.1.3.14]
- KS2013_1454: Nucleotide sugar dehydrogenase [K02472; EC 1.1.1.336]
- KS2013_962: Response regulator receiver protein [K20974; EC 2.7.13.3]

The pathway described above: Two-component system - Kangiella sediminilitoris
KEGG pathway ksd02020
Class: Environmental Information Processing > Signal transduction
